3-deoxy-D-manno-octulosonate biosynthesis in Caldimonas brevitalea

Class: Carbohydrate biosynthesis. Proteins placed by automatic annotation (unreviewed entries).

Sub-pathway: 3-deoxy-D-manno-octulosonate from D-ribulose 5-phosphate
Step 2 of 3: 3-deoxy-8-phosphooctulonate synthase (EC 2.5.1.55). Genes: kdsA (AAW51_3280, A0A0G3BRI0)
  D-arabinose 5-phosphate + phosphoenolpyruvate + H2O = 3-deoxy-alpha-D-manno-2-octulosonate-8-phosphate + phosphate [RHEA:14053]
